Organism: Fusobacterium necrogenes. Proteins placed by automatic annotation (unreviewed entries).

Sub-pathway: dimethylallyl diphosphate from (2E)-4-hydroxy-3-methylbutenyl diphosphate
Step 1 of 1: 4-hydroxy-3-methylbut-2-enyl diphosphate reductase (EC 1.17.7.4). Genes: ispH (NCTC10723_01474, A0A377GYE6)
  isopentenyl diphosphate + 2 oxidized [2Fe-2S]-[ferredoxin] + H2O = (2E)-4-hydroxy-3-methylbut-2-enyl diphosphate + 2 reduced [2Fe-2S]-[ferredoxin] + 2 H(+) [RHEA:24488]
  dimethylallyl diphosphate + 2 oxidized [2Fe-2S]-[ferredoxin] + H2O = (2E)-4-hydroxy-3-methylbut-2-enyl diphosphate + 2 reduced [2Fe-2S]-[ferredoxin] + 2 H(+) [RHEA:24825]

Pathway: dimethylallyl diphosphate biosynthesis (isoprenoid biosynthesis) in Fusobacterium necrogenes.
